Cofactor and Prosthetic Group Biosynthesis in Mycobacterium sinense 852014 51077 SCH5608930 a
Subsystem of EMBL GEMs Mycobacterium sinense 852014 51077 SCH5608930 a, a genome-scale metabolic model of Mycobacterium sinense 852014 51077 SCH5608930 a. It holds 115 reactions and 99 genes.
The model file names no subsystems; reactions are grouped by the subsystem or pathway that their identifiers have in BiGG, VMH, KEGG or MetaCyc, so a group may be only a fragment of its pathway.

1. 4-amino-4-deoxychorismate synthase (ADCS), EC 2.6.1.85
   Chorismate + L-Glutamine => 4-amino-4-deoxychorismate + L-Glutamate  (cytosol)
   Genes: WP_064854046.1 and WP_064856465.1

2. 4-aminobenzoate synthase (ADCL), EC 4.1.3.38
   4-amino-4-deoxychorismate => 4-Aminobenzoate + H+ + Pyruvate  (cytosol)
   Genes: WP_064854283.1 or WP_064855632.1

3. Dihydropteroate synthase (DHPS2), EC 2.5.1.15
   4-Aminobenzoate + 6-hydroxymethyl-dihydropterin pyrophosphate => Dihydropteroate + Diphosphate  (cytosol)
   Genes: WP_064856060.1 or WP_082947103.1

4. Dihydrofolate synthase (DHFS), EC 6.3.2.17
   ATP + Dihydropteroate + L-Glutamate => ADP + 7,8-Dihydrofolate + H+ + Phosphate  (cytosol)
   Genes: WP_064856629.1

5. Dihydrofolate reductase (DHFR), EC 1.5.1.3
   7,8-Dihydrofolate + H+ + NADPH <=> NADP+ + 5,6,7,8-Tetrahydrofolate  (cytosol)
   Genes: WP_064855142.1

6. 1-deoxy-D-xylulose 5-phosphate synthase (DXPS), EC 2.2.1.7
   Glyceraldehyde 3-phosphate + H+ + Pyruvate => CO2 + 1-deoxy-D-xylulose 5-phosphate  (cytosol)

7. 1-deoxy-D-xylulose reductoisomerase (DXPRIi), EC 1.1.1.267
   1-deoxy-D-xylulose 5-phosphate + H+ + NADPH => 2-C-methyl-D-erythritol 4-phosphate + NADP+  (cytosol)
   Genes: WP_064853355.1

8. 2-C-methyl-D-erythritol 4-phosphate cytidylyltransferase (MEPCT), EC 2.7.7.60
   2-C-methyl-D-erythritol 4-phosphate + CTP + H+ => 4-(cytidine 5'-diphospho)-2-C-methyl-D-erythritol + Diphosphate  (cytosol)
   Genes: WP_064856077.1

9. 4-(cytidine 5'-diphospho)-2-C-methyl-D-erythritol kinase (CDPMEK), EC 2.7.1.148
   4-(cytidine 5'-diphospho)-2-C-methyl-D-erythritol + ATP => 2-phospho-4-(cytidine 5'-diphospho)-2-C-methyl-D-erythritol + ADP + H+  (cytosol)
   Genes: WP_064855055.1

10. 2-C-methyl-D-erythritol 2,4-cyclodiphosphate synthase (MECDPS), EC 4.6.1.12
   2-phospho-4-(cytidine 5'-diphospho)-2-C-methyl-D-erythritol => 2-C-methyl-D-erythritol 2,4-cyclodiphosphate + CMP  (cytosol)
   Genes: WP_064856078.1

11. 2C-methyl-D-erythritol 2,4 cyclodiphosphate dehydratase (MECDPDH2)
   2-C-methyl-D-erythritol 2,4-cyclodiphosphate + NADH => 1-hydroxy-2-methyl-2-(E)-butenyl 4-diphosphate + H2O + NAD+  (cytosol)
   Genes: WP_064853338.1

12. 1-hydroxy-2-methyl-2-(E)-butenyl 4-diphosphate reductase (dmpp) (DMPPS), EC 1.17.1.2
   H+ + 1-hydroxy-2-methyl-2-(E)-butenyl 4-diphosphate + NADH => Dimethylallyl diphosphate + H2O + NAD+  (cytosol)
   Genes: WP_064854191.1 or WP_064855982.1

13. Dimethylallyltranstransferase (DMATT), EC 2.5.1.1
   Dimethylallyl diphosphate + Isopentenyl diphosphate => Geranyl diphosphate + Diphosphate  (cytosol)
   Genes: WP_064855992.1 or WP_082947116.1

14. Geranyltranstransferase (GRTT), EC 2.5.1.10
   Geranyl diphosphate + Isopentenyl diphosphate => Farnesyl diphosphate + Diphosphate  (cytosol)
   Genes: WP_064854674.1 or WP_064855992.1 or WP_064856957.1

15. Octaprenyl pyrophosphate synthase (OCTDPS), EC 2.5.1.90
   Farnesyl diphosphate + 5 Isopentenyl diphosphate => All-trans-Octaprenyl diphosphate + 5 Diphosphate  (cytosol)
   Genes: WP_064855992.1

16. 1,4-dihydroxy-2-naphthoate octaprenyltransferase (DHNAOT)
   1,4-Dihydroxy-2-naphthoate + All-trans-Octaprenyl diphosphate => 2-Demethylmenaquinone 8 + CO2 + H+ + Diphosphate  (cytosol)
   Genes: WP_064856809.1

17. S-adenosylmethione:2-demethylmenaquinone methyltransferase (AMMQT8_2)
   2-Demethylmenaquinone 8 + S-Adenosyl-L-methionine => S-Adenosyl-L-homocysteine + H+ + Menaquinone 8  (cytosol)
   Genes: WP_064854677.1 or WP_064854892.1

18. Isopentenyl-diphosphate D-isomerase (IPDDI), EC 5.3.3.2
   Isopentenyl diphosphate <=> Dimethylallyl diphosphate  (cytosol)
   Genes: WP_064854683.1

19. 1-hydroxy-2-methyl-2-(E)-butenyl 4-diphosphate reductase (ipdp) (IPDPS), EC 1.17.1.2
   H+ + 1-hydroxy-2-methyl-2-(E)-butenyl 4-diphosphate + NADH => H2O + Isopentenyl diphosphate + NAD+  (cytosol)
   Genes: WP_064854191.1 or WP_064855982.1

20. Pyridoxine 5'-phosphate synthase (PDX5PS)
   1-deoxy-D-xylulose 5-phosphate + NAD+ + O-Phospho-4-hydroxy-L-threonine => CO2 + H+ + 2 H2O + NADH + Pyridoxine 5'-phosphate + Phosphate  (cytosol)

21. Pyridoxine 5'-phosphate oxidase (PDX5POi), EC 1.4.3.5
   O2 + Pyridoxine 5'-phosphate => Hydrogen peroxide + Pyridoxal 5'-phosphate  (cytosol)
   Genes: WP_064856772.1 or WP_082947189.1

22. D-alanine transaminase (ALATA_D2)
   D-Alanine + Pyridoxal 5'-phosphate => Pyridoxamine 5'-phosphate + Pyruvate  (cytosol)

23. Hypothetical enyme (HYPOE), EC 3.1.3.74
   H2O + Pyridoxamine 5'-phosphate => Phosphate + Pyridoxamine  (cytosol)

24. Pyridoxamine 5'-phosphate oxidase (PYAM5PO), EC 1.4.3.5
   H2O + O2 + Pyridoxamine 5'-phosphate => Hydrogen peroxide + Ammonium + Pyridoxal 5'-phosphate  (cytosol)
   Genes: WP_064856772.1 or WP_082947189.1

25. Pyridoxal 5-phosphate phosphatase (PYDXPP), EC 3.1.3.74
   H2O + Pyridoxal 5'-phosphate => Phosphate + Pyridoxal  (cytosol)
   Genes: WP_064854858.1

26. Pyridoxal kinase (PYDXK), EC 2.7.1.35
   ATP + Pyridoxal => ADP + H+ + Pyridoxal 5'-phosphate  (cytosol)

27. Pyridoxine 5-phosphate phosphatase (PDXPP), EC 3.1.3.74
   H2O + Pyridoxine 5'-phosphate => Phosphate + Pyridoxine  (cytosol)
   Genes: WP_064854858.1

28. Thiazole phosphate synthesis (THZPSN)
   ATP + L-Cysteine + 1-deoxy-D-xylulose 5-phosphate + L-Tyrosine => 4-Methyl-5-(2-phosphoethyl)-thiazole + L-Alanine + AMP + CO2 + H+ + H2O + Diphosphate + 4-Hydroxy-benzyl alcohol  (cytosol)
   Genes: WP_064854500.1 or WP_082947095.1

29. Thiamine-phosphate diphosphorylase (TMPPP), EC 2.5.1.3
   2-Methyl-4-amino-5-hydroxymethylpyrimidine diphosphate + 4-Methyl-5-(2-phosphoethyl)-thiazole + H+ => Diphosphate + Thiamin monophosphate  (cytosol)
   Genes: WP_064854499.1

30. Thiamine-phosphate kinase (TMPK), EC 2.7.4.16
   ATP + Thiamin monophosphate => ADP + Thiamine diphosphate  (cytosol)
   Genes: WP_082947004.1

31. 2-oxoglutarate decarboxylase (OXGDC2), EC 4.1.1.71
   2-Oxoglutarate + H+ + Thiamine diphosphate => CO2 + Succinate semialdehyde-thiamin diphosphate anion  (cytosol)
   Genes: WP_064856835.1

32. 2-succinyl-6-hydroxy-2,4-cyclohexadiene 1-carboxylate synthase (SHCHCS2)
   Isochorismate + Succinate semialdehyde-thiamin diphosphate anion => 2-Succinyl-6-hydroxy-2,4-cyclohexadiene-1-carboxylate + Pyruvate + Thiamine diphosphate  (cytosol)
   Genes: WP_064856835.1

33. O-succinylbenzoate-CoA synthase (SUCBZS), EC 4.2.1.113
   2-Succinyl-6-hydroxy-2,4-cyclohexadiene-1-carboxylate => H2O + O-Succinylbenzoate  (cytosol)
   Genes: WP_064856827.1

34. O-succinylbenzoate-CoA ligase (SUCBZL), EC 6.2.1.26
   ATP + CoA + O-Succinylbenzoate => AMP + Diphosphate + O-Succinylbenzoyl-CoA  (cytosol)
   Genes: WP_064853801.1 or WP_082947333.1

35. Naphthoate synthase (NPHS), EC 4.1.3.36
   O-Succinylbenzoyl-CoA => CoA + 1,4-Dihydroxy-2-naphthoate  (cytosol)
   Genes: WP_064853966.1 or WP_064856818.1

36. Gamma-glutamylcysteine synthetase (GLUCYS), EC 6.3.2.2
   ATP + L-Cysteine + L-Glutamate => ADP + Gamma-L-Glutamyl-L-cysteine + H+ + Phosphate  (cytosol)
   Genes: WP_064855728.1

37. Glutathione synthetase (GTHS), EC 6.3.2.3
   ATP + Gamma-L-Glutamyl-L-cysteine + Glycine => ADP + Reduced glutathione + H+ + Phosphate  (cytosol)

38. Glutathione oxidoreductase (GTHOr), EC 1.8.1.7
   Oxidized glutathione + H+ + NADPH <=> 2 Reduced glutathione + NADP+  (cytosol)
   Genes: WP_064856611.1

39. Glutamyl-tRNA synthetase (GLUTRS), EC 6.1.1.24
   ATP + L-Glutamate + TRNA (Glu) => AMP + L-Glutamyl-tRNA(Glu) + Diphosphate  (cytosol)

40. Glutamyl-tRNA reductase (GLUTRR), EC 1.2.1.70
   L-Glutamyl-tRNA(Glu) + H+ + NADPH => L-Glutamate 1-semialdehyde + NADP+ + TRNA (Glu)  (cytosol)
   Genes: WP_064856787.1

41. Glutamate-1-semialdehyde aminotransferase (G1SAT), EC 5.4.3.8
   L-Glutamate 1-semialdehyde <=> 5-Amino-4-oxopentanoate  (cytosol)
   Genes: WP_064856801.1

42. Porphobilinogen synthase (PPBNGS), EC 4.2.1.24
   2 5-Amino-4-oxopentanoate => H+ + 2 H2O + Porphobilinogen  (cytosol)
   Genes: WP_064856790.1

43. Hydroxymethylbilane synthase (HMBS), EC 4.3.1.8
   H2O + 4 Porphobilinogen => Hydroxymethylbilane + 4 Ammonium  (cytosol)
   Genes: WP_064856788.1

44. Uroporphyrinogen-III synthase (UPP3S), EC 4.2.1.75
   Hydroxymethylbilane => H2O + Uroporphyrinogen III  (cytosol)
   Genes: WP_064856789.1

45. Uroporphyrinogen methyltransferase (UPP3MT), EC 2.1.1.107
   2 S-Adenosyl-L-methionine + Uroporphyrinogen III => 2 S-Adenosyl-L-homocysteine + Dihydrosirohydrochlorin + H+  (cytosol)
   Genes: WP_064856613.1

46. Sirohydrochlorin dehydrogenase (NAD) (SHCHD2), EC 1.3.1.76
   Dihydrosirohydrochlorin + NAD+ => H+ + NADH + Sirohydrochlorin  (cytosol)
   Genes: WP_064856613.1

47. Sirohydrochlorin ferrochelatase (SHCHF), EC 4.99.1.4
   Fe2+ + Sirohydrochlorin => 3 H+ + Siroheme  (cytosol)
   Genes: WP_064856613.1

48. SHCHD3
   Dihydrosirohydrochlorin + NAD+ => H+ + NADH + Sirohydrochlorin 2  (cytosol)
   Genes: WP_064856613.1

49. Uroporphyrinogen decarboxylase (uroporphyrinogen III) (UPPDC1), EC 4.1.1.37
   4 H+ + Uroporphyrinogen III => 4 CO2 + Coproporphyrinogen III  (cytosol)
   Genes: WP_064853622.1

50. Coproporphyrinogen oxidase (O2 required) (CPPPGO), EC 1.3.3.3
   Coproporphyrinogen III + 2 H+ + O2 => 2 CO2 + 2 H2O + Protoporphyrinogen IX  (cytosol)
   Genes: WP_064853677.1

51. Protoporphyrinogen oxidase (aerobic) (PPPGO), EC 1.3.3.4
   1.5 O2 + Protoporphyrinogen IX => 3 H2O + Protoporphyrin  (cytosol)
   Genes: WP_064853621.1 or WP_064853745.1

52. Ferrochelatase (FCLT), EC 4.99.1.1
   Fe2+ + Protoporphyrin => 2 H+ + Protoheme  (cytosol)
   Genes: WP_064853860.1

53. O-Phospho-4-hydroxy-L-threonine:2-oxoglutarate aminotransferase (OHPBAT), EC 2.6.1.52
   L-Glutamate + 2-Oxo-3-hydroxy-4-phosphobutanoate <=> 2-Oxoglutarate + O-Phospho-4-hydroxy-L-threonine  (cytosol)
   Genes: WP_064856740.1

54. 4-Hydroxy-L-threonine synthase (4HTHRS), EC 4.2.3.1
   H2O + O-Phospho-4-hydroxy-L-threonine => 4-Hydroxy-L-threonine + Phosphate  (cytosol)
   Genes: WP_064853741.1

55. 4-Hydroxy-L-threonine kinase (4HTHRK), EC 2.7.1
   4-Hydroxy-L-threonine + ATP => ADP + H+ + O-Phospho-4-hydroxy-L-threonine  (cytosol)

56. S-adenosylmethione:2-demthylmenaquinole methyltransferase (menaquinone 8) (AMMQLT8), EC 2.1.1.163
   2-Demethylmenaquinol 8 + S-Adenosyl-L-methionine => S-Adenosyl-L-homocysteine + H+ + Menaquinol 8  (cytosol)
   Genes: WP_064854677.1 or WP_064855525.1

57. Aspartate 1-decarboxylase (ASP1DC), EC 4.1.1.15
   L-Aspartate + H+ => Beta-Alanine + CO2  (cytosol)
   Genes: WP_064856067.1

58. Pantothenate synthase (PANTS), EC 6.3.2.1
   Beta-Alanine + ATP + (R)-Pantoate => AMP + H+ + (R)-Pantothenate + Diphosphate  (cytosol)
   Genes: WP_064856066.1

59. Pantothenate kinase (PNTK), EC 2.7.1.33
   ATP + (R)-Pantothenate => D-4'-Phosphopantothenate + ADP + H+  (cytosol)
   Genes: WP_064854118.1 or WP_064856068.1

60. Phosphopantothenate-cysteine ligase (PPNCL2), EC 6.3.2.5
   D-4'-Phosphopantothenate + CTP + L-Cysteine => N-((R)-4-Phosphopantothenoyl)-L-cysteine + CMP + H+ + Diphosphate  (cytosol)
   Genes: WP_064853917.1

61. Phosphopantothenoylcysteine decarboxylase (PPCDC), EC 4.1.1.36
   N-((R)-4-Phosphopantothenoyl)-L-cysteine + H+ => CO2 + Pantetheine 4'-phosphate  (cytosol)
   Genes: WP_064853917.1

62. Pantetheine-phosphate adenylyltransferase (PTPATi), EC 2.7.7.3
   ATP + H+ + Pantetheine 4'-phosphate => Dephospho-CoA + Diphosphate  (cytosol)
   Genes: WP_064853789.1

63. Dephospho-CoA kinase (DPCOAK), EC 2.7.1.24
   ATP + Dephospho-CoA => ADP + CoA + H+  (cytosol)
   Genes: WP_082947235.1

64. L-aspartate oxidase (ASPO5), EC 1.5.99
   L-Aspartate + Fumarate => H+ + Iminoaspartate + Succinate  (cytosol)
   Genes: WP_064855704.1

65. Quinolinate synthase (QULNS), EC 2.5.1.72
   Dihydroxyacetone phosphate + Iminoaspartate => 2 H2O + Phosphate + Quinolinate  (cytosol)
   Genes: WP_064855705.1

66. Nicotinate-nucleotide diphosphorylase (carboxylating) (NNDPR), EC 2.4.2.19
   2 H+ + 5-Phospho-alpha-D-ribose 1-diphosphate + Quinolinate => CO2 + Nicotinate D-ribonucleotide + Diphosphate  (cytosol)
   Genes: WP_064855703.1

67. Biotin synthase (ala-L producing) (BTS2)
   L-Cysteine + Dethiobiotin => L-Alanine + Biotin + 2 H+  (cytosol)
   Genes: WP_082947217.1

68. Biotin synthase (BTS3r), EC 2.8.1.6
   Dethiobiotin + 2 Sulfur <=> Biotin + Hydrogen sulfide  (cytosol)
   Genes: WP_082947217.1

69. Cobinamide adenyltransferase (CBIAT), EC 2.5.1.17
   ATP + Cobinamide + H+ <=> Adenosyl cobinamide + Inorganic triphosphate  (cytosol)
   Genes: WP_064856677.1

70. Cob(I)alamin adenosyltransferase (CBLAT), EC 2.5.1.17
   ATP + Cob(I)alamin + H+ <=> Adenosylcobalamin + Inorganic triphosphate  (cytosol)
   Genes: WP_064856677.1

71. Cobinamide adenyltransferase (CBIAT_DELETE)
   ATP + Cobinamide + H2O => Adenosyl cobinamide + Phosphate + Diphosphate  (cytosol)

72. Cob(I)alamin adenosyltransferase (CBLAT_DELETE), EC 2.5.1.17
   ATP + Cob(I)alamin + H2O => Adenosylcobalamin + Phosphate + Diphosphate  (cytosol)

73. Chorismate pyruvate lyase (CHRPL), EC 4.1.3.40
   Chorismate => 4-Hydroxybenzoate + Pyruvate  (cytosol)

74. 3,4-Dihydroxy-2-butanone-4-phosphate synthase (DB4PS), EC 4.1.99.12
   D-Ribulose 5-phosphate => 3,4-dihydroxy-2-butanone 4-phosphate + Formate + H+  (cytosol)

75. Riboflavin synthase (RBFSa), EC 2.5.1.78
   4-(1-D-Ribitylamino)-5-aminouracil + 3,4-dihydroxy-2-butanone 4-phosphate => 6,7-Dimethyl-8-(1-D-ribityl)lumazine + 2 H2O + Phosphate  (cytosol)
   Genes: WP_064853905.1 and WP_064853961.1

76. Riboflavin synthase (RBFSb), EC 2.5.1.9
   2 6,7-Dimethyl-8-(1-D-ribityl)lumazine => 4-(1-D-Ribitylamino)-5-aminouracil + Riboflavin  (cytosol)
   Genes: WP_064853905.1 and WP_064853961.1

77. Riboflavin kinase (RBFK), EC 2.7.1.26
   ATP + Riboflavin => ADP + FMN + H+  (cytosol)
   Genes: WP_064855932.1 or WP_064856279.1

78. FMN adenylyltransferase (FMNAT), EC 2.7.7.2
   ATP + FMN + H+ => FAD + Diphosphate  (cytosol)
   Genes: WP_064856279.1

79. FMN reductase (FMNRx), EC 1.5.1.42
   FMN + H+ + NADH => Reduced FMN + NAD+  (cytosol)
   Genes: WP_064853420.1 or WP_064857151.1

80. FMN reductase (FMNRx2), EC 1.5.1.39
   FMN + H+ + NADPH => Reduced FMN + NADP+  (cytosol)
   Genes: WP_064857151.1

81. Erythrose 4-phosphate dehydrogenase (E4PD), EC 1.2.1.72
   D-Erythrose 4-phosphate + H2O + NAD+ <=> 4-Phospho-D-erythronate + 2 H+ + NADH  (cytosol)

82. Erythronate 4-phosphate (4per) dehydrogenase (PERD), EC 1.1.1.290
   4-Phospho-D-erythronate + NAD+ <=> H+ + NADH + 2-Oxo-3-hydroxy-4-phosphobutanoate  (cytosol)

83. GDP diphosphokinase (GDPDPK), EC 2.7.6.5
   ATP + GDP => AMP + H+ + Guanosine 3',5'-bis(diphosphate)  (cytosol)

84. Guanosine-3',5'-bis(diphosphate) 3'-diphosphatase (PPGPPDP), EC 3.1.7.2
   H2O + Guanosine 3',5'-bis(diphosphate) => GDP + Diphosphate  (cytosol)
   Genes: WP_064853255.1

85. GTP cyclohydrolase I (GTPCI), EC 3.5.4.16
   GTP + H2O => 2-Amino-4-hydroxy-6-(erythro-1,2,3-trihydroxypropyl)dihydropteridine triphosphate + Formate + H+  (cytosol)
   Genes: WP_064855158.1 or WP_064856059.1

86. Dihydroneopterin triphosphate pyrophosphatase (DNTPPA), EC 3.6.1.67
   2-Amino-4-hydroxy-6-(erythro-1,2,3-trihydroxypropyl)dihydropteridine triphosphate + H2O => Dihydroneopterin monophosphate + H+ + Diphosphate  (cytosol)
   Genes: WP_064854525.1 or WP_064856187.1

87. Dihydroneopterin monophosphate dephosphorylase (DNMPPA), EC 3.6.1.-
   Dihydroneopterin monophosphate + H2O => Dihydroneopterin + Phosphate  (cytosol)
   Genes: WP_064855968.1 or WP_064856187.1

88. Dihydroneopterin aldolase reversible (DHNPA2r), EC 4.1.2.25
   Dihydroneopterin <=> 6-hydroxymethyl dihydropterin + Glycolaldehyde  (cytosol)
   Genes: WP_064856061.1

89. 6-hydroxymethyl-dihydropterin pyrophosphokinase (HPPK2), EC 2.7.6.3
   6-hydroxymethyl dihydropterin + ATP => 6-hydroxymethyl-dihydropterin pyrophosphate + AMP + H+  (cytosol)

90. GTP cyclohydrolase II (25drapp) (GTPCII2), EC 3.5.4.25
   GTP + 3 H2O => 2,5-Diamino-6-(ribosylamino)-4-(3H)-pyrimidinone 5'-phosphate + Formate + 2 H+ + Diphosphate  (cytosol)

91. Diaminohydroxyphosphoribosylaminopryrimidine deaminase (25drapp) (DHPPDA2), EC 3.5.4.26
   2,5-Diamino-6-(ribosylamino)-4-(3H)-pyrimidinone 5'-phosphate + H+ + H2O => 5-Amino-6-(5'-phosphoribosylamino)uracil + Ammonium  (cytosol)
   Genes: WP_064853908.1

92. 5-amino-6-(5-phosphoribosylamino)uracil reductase (APRAUR), EC 1.1.1.193
   5-Amino-6-(5'-phosphoribosylamino)uracil + H+ + NADPH => 5-Amino-6-(5'-phosphoribitylamino)uracil + NADP+  (cytosol)
   Genes: WP_064853617.1

93. Pyrimidine phosphatase (PMDPHT), EC 3.1.3.-
   5-Amino-6-(5'-phosphoribitylamino)uracil + H2O => 4-(1-D-Ribitylamino)-5-aminouracil + Phosphate  (cytosol)

94. GTP diphosphokinase (GTPDPK), EC 2.7.6.5
   ATP + GTP => AMP + Guanosine 3'-diphosphate 5'-triphosphate + H+  (cytosol)
   Genes: WP_064853627.1

95. Guanosine 3'-diphosphate 5'-triphosphate 3'-diphosphatase (GDPTPDP), EC 3.1.7.2
   Guanosine 3'-diphosphate 5'-triphosphate + H2O => GTP + Diphosphate  (cytosol)
   Genes: WP_064853255.1

96. Hydroxymethylpyrimidine kinase (ATP) (HMPK1), EC 2.7.1.49
   4-Amino-5-hydroxymethyl-2-methylpyrimidine + ATP => 4-Amino-2-methyl-5-phosphomethylpyrimidine + ADP + H+  (cytosol)
   Genes: WP_064855001.1

97. Phosphomethylpyrimidine kinase (PMPK), EC 2.7.4.7
   4-Amino-2-methyl-5-phosphomethylpyrimidine + ATP => 2-Methyl-4-amino-5-hydroxymethylpyrimidine diphosphate + ADP  (cytosol)
   Genes: WP_064855001.1

98. Isochorismate synthase (ICHORS), EC 5.4.4.2
   Chorismate <=> Isochorismate  (cytosol)
   Genes: WP_064855430.1

99. Isochorismatase (ICHORT), EC 3.3.2.1
   H2O + Isochorismate => 2,3-Dihydro-2,3-dihydroxybenzoate + Pyruvate  (cytosol)
   Genes: WP_064856639.1

100. 2,3-dihydro-2,3-dihydroxybenzoate dehydrogenase (DHBD), EC 1.3.1.28
   2,3-Dihydro-2,3-dihydroxybenzoate + NAD+ <=> 2,3-Dihydroxybenzoate + H+ + NADH  (cytosol)
   Genes: WP_064854034.1 or WP_064854233.1

101. 2,3-dihydroxybenzoate adenylate synthase (DHBS), EC 2.7.7.58
   2,3-Dihydroxybenzoate + ATP + H+ => (2,3-Dihydroxybenzoyl)adenylate + Diphosphate  (cytosol)
   Genes: WP_064853214.1

102. Enterochelin synthase (ENTCS)
   3 (2,3-Dihydroxybenzoyl)adenylate + 3 L-seryl-AMP => 6 AMP + Enterochelin + 9 H+  (cytosol)
   Genes: WP_064855429.1

103. 3-methyl-2-oxobutanoate hydroxymethyltransferase (MOHMT), EC 2.1.2.11
   3-Methyl-2-oxobutanoate + H2O + 5,10-Methylenetetrahydrofolate => 2-Dehydropantoate + 5,6,7,8-Tetrahydrofolate  (cytosol)
   Genes: WP_064855295.1

104. 2-dehydropantoate 2-reductase (DPR), EC 1.1.1.169
   2-Dehydropantoate + H+ + NADPH => NADP+ + (R)-Pantoate  (cytosol)
   Genes: WP_064853382.1

105. NAD diphosphatase (NADDP), EC 3.6.1.9
   H2O + NAD+ => AMP + 2 H+ + NMN  (cytosol)
   Genes: WP_064854651.1 or WP_064855419.1

106. Nicotinamide-nucleotide amidase (NMNDA), EC 3.5.1.42
   H2O + NMN => Ammonium + Nicotinate D-ribonucleotide  (cytosol)

107. NAD kinase (NADK), EC 2.7.1.23
   ATP + NAD+ => ADP + H+ + NADP+  (cytosol)
   Genes: WP_064854083.1

108. NAD nucleosidase (NADN), EC 3.5.1.-
   H2O + NAD+ => ADPribose + H+ + Nicotinamide  (cytosol)

109. Nicotinamidase (NNAM), EC 3.5.1.19
   H2O + Nicotinamide => Nicotinate + Ammonium  (cytosol)
   Genes: WP_064855655.1 or WP_064855833.1 or WP_064856639.1

110. Nicotinic acid mononucleotide pyrophosphorylase (NAMNPP), EC 6.3.4.21
   ATP + H2O + Nicotinate + 5-Phospho-alpha-D-ribose 1-diphosphate => ADP + Nicotinate D-ribonucleotide + Phosphate + Diphosphate  (cytosol)
   Genes: WP_082946990.1

111. NAD synthase (nh3) (NADS1), EC 6.3.1.5
   ATP + Deamino-NAD+ + Ammonium => AMP + H+ + NAD+ + Diphosphate  (cytosol)
   Genes: WP_064854659.1 or WP_064855518.1

112. Ribosylnicotinamide kinase (RNMK), EC 2.7.1.22
   ATP + N Ribosylnicotinamide C11H15N2O5 => ADP + H+ + NMN  (cytosol)
   Genes: WP_064854778.1

113. (L-seryl)adenylate synthase (SERASr)
   ATP + H+ + L-Serine <=> Diphosphate + L-seryl-AMP  (cytosol)

114. Iron-sulfur cluster damage (peroxide, spontaneous) (FESD1s)
   2 [4Fe-4S] iron-sulfur cluster + 2 H+ + Hydrogen peroxide => 2 [3Fe-4S] damaged iron-sulfur cluster + 2 Fe3+ + 2 H2O  (cytosol)
   Genes: none (spontaneous)

115. Iron-sulfur cluster repair (FESR)
   [3Fe-4S] damaged iron-sulfur cluster + Fe2+ => [4Fe-4S] iron-sulfur cluster  (cytosol)
   Genes: WP_064855666.1

Genes: WP_064853741.1, WP_064854283.1, WP_064855632.1, WP_064854046.1, WP_064856465.1, WP_064854677.1, WP_064855525.1, WP_064854892.1, WP_064853617.1, WP_064856067.1, WP_064855704.1, WP_082947217.1, WP_064856677.1, WP_064855055.1, WP_064853677.1, WP_064854034.1, WP_064854233.1, WP_064853214.1, WP_064855142.1, WP_064856629.1, WP_064856809.1, WP_064856061.1, WP_064853908.1, WP_064856060.1, WP_082947103.1, WP_064855992.1, WP_082947116.1, WP_064854191.1, WP_064855982.1, WP_064855968.1, WP_064856187.1, WP_064854525.1, WP_082947235.1, WP_064853382.1, WP_064853355.1, WP_064855429.1, WP_064853860.1, WP_064855666.1, WP_064856279.1, WP_064853420.1, WP_064857151.1, WP_064856801.1, WP_064853255.1, WP_064855728.1, WP_064856787.1, WP_064854674.1, WP_064856957.1, WP_064856611.1, WP_064855158.1, WP_064856059.1, WP_064853627.1, WP_064856788.1, WP_064855001.1, WP_064855430.1, WP_064856639.1, WP_064854683.1, WP_064853338.1, WP_064856078.1, WP_064856077.1, WP_064855295.1, WP_064854651.1, WP_064855419.1, WP_064854083.1, WP_064854659.1, WP_064855518.1, WP_082946990.1, WP_064855655.1, WP_064855833.1, WP_064855703.1, WP_064853966.1, WP_064856818.1, WP_064856740.1, WP_064856835.1, WP_064856066.1, WP_064856772.1, WP_082947189.1, WP_064854858.1, WP_064854118.1, WP_064856068.1, WP_064856790.1, WP_064853917.1, WP_064853621.1, WP_064853745.1, WP_064853789.1, WP_064855705.1, WP_064855932.1, WP_064853905.1, WP_064853961.1, WP_064854778.1, WP_064856613.1, WP_064853801.1, WP_082947333.1, WP_064856827.1, WP_064854500.1, WP_082947095.1, WP_082947004.1, WP_064854499.1, WP_064856789.1, WP_064853622.1